Protein homeostasis > ubiquitin-proteasome system > ubiquitin-fold protein conjugation > ubiquitin conjugation (ubiquitylation) > ubiquitin-ligase E3 activities > RING-domain E3 ligase activities > RING-C2-class E3 ligase
Lolium perenne, MapMan bin assignment (PLAZA 5.0)

Identifier: 19.2.2.1.4.3.1
Parent bin: Protein homeostasis > ubiquitin-proteasome system > ubiquitin-fold protein conjugation > ubiquitin conjugation (ubiquitylation) > ubiquitin-ligase E3 activities > RING-domain E3 ligase activities

Genes assigned to this bin (2):
- V3.Lp_chr2_0G16038
- V3.Lp_chr4_0G20080
